Protein homeostasis > ubiquitin-proteasome system > ubiquitin-fold protein deconjugation > ubiquitin deconjugation > OTU deubiquitinase activities > deubiquitinase (OTU5)
Beta vulgaris subsp. vulgaris, MapMan bin assignment (MapMan store resource 534)

Identifier: 19.2.3.1.2.4
Parent bin: Protein homeostasis > ubiquitin-proteasome system > ubiquitin-fold protein deconjugation > ubiquitin deconjugation > OTU deubiquitinase activities

Genes assigned to this bin (2):
- bv1_017280_yaun
- bv3_070310_arsq
